# Solute transport > carrier-mediated transport > ZIP family > metal cation transporter (ZIP13)

Organism: Dioscorea dumetorum
Source: MapMan bin assignment (PLAZA 5.0)

Genes assigned to this bin (2):
- DDU666G0009
- DDU743G0157

Identifier: 24.2.11.2
Parent bin: Solute transport > carrier-mediated transport > ZIP family
